EMBL GEMs Ehrlichia muris AS145: Nucleotide Metabolism
Organism: Ehrlichia muris AS145
3 reactions and 3 genes.
The model file names no subsystems; reactions are grouped by the subsystem or pathway that their identifiers have in BiGG, VMH, KEGG or MetaCyc, so a group may be only a fragment of its pathway.

1. Adenylate kinase (Inorganic triphosphate) (ADK2), EC 2.7.4.3
   AMP + Inorganic triphosphate ⇌ ADP + Diphosphate  (cytosol)
   Genes: WP_024072212.1

2. CTP synthase  NH3 (CTPS1), EC 6.3.4.2
   ATP + Ammonium + UTP → ADP + CTP + 2 H+ + Phosphate  (cytosol)
   Genes: WP_024071746.1

3. 5-Methylcytosine aminohydrolase (MCSNAH), EC 3.5.4.1
   H+ + H2O + 5-Methylcytosine ⇌ Ammonium + Thymine  (cytosol)
   Genes: WP_024072195.1

Genes: WP_024072212.1, WP_024071746.1, WP_024072195.1